# Motor proteins - Zeus faber (John dory)
KEGG pathway zfa04814
Organism: Zeus faber (John dory) (Eukaryotes > Animals > Fishes > Zeiformes)
Genes are placed on KEGG's reference pathway by orthology. The organism may not use every step.
Only part of this genome's gene assignments is listed here.
Class: Cellular Processes > Cell motility

Genes:
myl1 (307244175): myosin light chain 1 [K05738]
tubb1 (307230877): tubulin beta [K07375]
LOC307232619 (307232619): tubulin beta [K07375]
tubb5 (307233936): tubulin beta [K07375]
tubb4bl (307236642): tubulin beta [K07375]
LOC307238396 (307238396): tubulin beta [K07375]
LOC307240059 (307240059): tubulin beta [K07375]
LOC307242022 (307242022): tubulin beta [K07375]
LOC307242419 (307242419): tubulin beta [K07375]
tubb6 (307244889): tubulin beta [K07375]
myo3b (307243829): myosin III [K08834; EC 2.7.11.1]
LOC307234000 (307234000): tropomyosin 3 [K09290]
tpm3 (307241172): tropomyosin 3 [K09290]
myl2a (307229898): myosin regulatory light chain 2 [K10351]
myo6b (307239187): myosin VI [K10358]
LOC307248231 (307248231): myosin VI [K10358]
LOC307234854 (307234854): myosin VIIa [K10359]
myo7ab (307240448): myosin VIIa [K10359]
myo15ab (307229437): myosin XV [K10361]
myo18ab (307234992): myosin XVIII [K10362]
LOC307240129 (307240129): myosin XVIII [K10362]
myo18b (307243174): myosin XVIII [K10362]
LOC307230484 (307230484): troponin I, slow skeletal muscle [K10371]
LOC307231409 (307231409): troponin I, slow skeletal muscle [K10371]
tnni1c (307231442): troponin I, slow skeletal muscle [K10371]
tnni1a (307240845): troponin I, slow skeletal muscle [K10371]
LOC307246724 (307246724): troponin I, slow skeletal muscle [K10371]
tnnt1 (307236654): troponin T, slow skeletal muscle [K10372]
LOC307245956 (307245956): troponin T, slow skeletal muscle [K10372]
tpm4a (307233181): tropomyosin 4 [K10375]
LOC307237993 (307237993): tropomyosin 4 [K10375]
tubg1 (307236803): tubulin gamma [K10389]
kif1aa (307233137): kinesin family member 1 [K10392]
kif1ab (307238128): kinesin family member 1 [K10392]
kif1b (307240968): kinesin family member 1 [K10392]
LOC307247570 (307247570): kinesin family member 1 [K10392]
kif3a (307236050): kinesin family member 3A [K10394]
kif4 (307240040): kinesin family member 4 [K10395]
kif15 (307238809): kinesin family member 15 [K10400]
kif26ba (307228537): kinesin family member 26 [K10404]
kif26ab (307239259): kinesin family member 26 [K10404]
kifc3 (307228540): kinesin family member C2/C3 [K10406]
LOC307233379 (307233379): kinesin family member C2/C3 [K10406]
klc3 (307234497): kinesin light chain [K10407]
klc1a (307239026): kinesin light chain [K10407]
klc1b (307242422): kinesin light chain [K10407]
klc2 (307247486): kinesin light chain [K10407]
dnah10 (307227788): dynein axonemal heavy chain [K10408]
dnah6 (307229052): dynein axonemal heavy chain [K10408]
dnah1 (307230214): dynein axonemal heavy chain [K10408]
LOC307233373 (307233373): dynein axonemal heavy chain [K10408]
dnah5 (307233532): dynein axonemal heavy chain [K10408]
dnah9l (307237943): dynein axonemal heavy chain [K10408]
dnah12 (307241269): dynein axonemal heavy chain [K10408]
dnah7 (307243944): dynein axonemal heavy chain [K10408]
LOC307244788 (307244788): dynein axonemal heavy chain [K10408]
dnah5l (307245023): dynein axonemal heavy chain [K10408]
dnah3 (307245269): dynein axonemal heavy chain [K10408]
dnah9 (307245358): dynein axonemal heavy chain [K10408]
dnal1 (307239252): dynein axonemal light chain 1 [K10411]
LOC307243493 (307243493): dynein axonemal light chain 1 [K10411]
dync1i1a (307231749): dynein cytoplasmic 1 intermediate chain [K10415]
LOC307238562 (307238562): dynein cytoplasmic 1 intermediate chain [K10415]
LOC307244570 (307244570): dynein cytoplasmic 1 intermediate chain [K10415]
dynlrb1 (307229890): dynein light chain roadblock-type [K10419]
LOC307232138 (307232138): dynein light chain roadblock-type [K10419]
LOC307244131 (307244131): dynein light chain Tctex-type 1/3 [K10420]
dynlt1b (307247880): dynein light chain Tctex-type 1/3 [K10420]
LOC307240976 (307240976): troponin C, skeletal muscle [K12042]
tnnc2.2 (307240977): troponin C, skeletal muscle [K12042]
LOC307227633 (307227633): troponin I, fast skeletal muscle [K12043]
LOC307231376 (307231376): troponin I, fast skeletal muscle [K12043]
LOC307231377 (307231377): troponin I, fast skeletal muscle [K12043]
LOC307231378 (307231378): troponin I, fast skeletal muscle [K12043]
LOC307231389 (307231389): troponin I, fast skeletal muscle [K12043]
LOC307231390 (307231390): troponin I, fast skeletal muscle [K12043]
tnnt2d (307231539): troponin T, cardiac muscle [K12045]
tnnt2a (307240925): troponin T, cardiac muscle [K12045]
tnnt2c (307246273): troponin T, cardiac muscle [K12045]
acta1b (307228011): actin, alpha cardiac muscle [K12314]
actc1b (307238753): actin, alpha cardiac muscle [K12314]
LOC307239110 (307239110): actin, alpha cardiac muscle [K12314]
actc2 (307244044): actin, alpha cardiac muscle [K12314]
actc1a (307248112): actin, alpha cardiac muscle [K12314]
myl13 (307238597): myosin light chain 3 [K12749]
LOC307243261 (307243261): myosin light chain 4 [K12750]
myl6 (307230517): myosin light chain 6 [K12751]
LOC307241428 (307241428): myosin light chain 6 [K12751]
LOC307242886 (307242886): myosin regulatory light chain 5 [K12753]
myl7 (307232496): myosin regulatory light chain 7 [K12754]
myl10 (307239797): myosin regulatory light chain 10 [K12756]
myl12.2 (307238498): myosin regulatory light chain 12 [K12757]
myl12.1 (307244821): myosin regulatory light chain 12 [K12757]
mylpfa (307237069): fast skeletal myosin light chain 2 [K12758]
LOC307245545 (307245545): fast skeletal myosin light chain 2 [K12758]
myo16 (307244271): myosin XVI [K17481]
LOC307227898 (307227898): kinesin family member 13 [K17914]
kif13a (307233858): kinesin family member 13 [K17914]
kif7 (307228232): kinesin family member 7 [K18806]
kif3ca (307227413): kinesin family member 3C [K20197]
kif3cb (307239368): kinesin family member 3C [K20197]
myo7ba (307241376): myosin VIIb [K21868]
kif21b (307230679): kinesin family member 21 [K24185]
kif21a (307231480): kinesin family member 21 [K24185]
LOC307246450 (307246450): kinesin family member 21 [K24185]
LOC307230238 (307230238): myosin heavy chain 1/2/3/4/8/13/7B/15 [K24220]
LOC307230378 (307230378): myosin heavy chain 1/2/3/4/8/13/7B/15 [K24220]
LOC307230446 (307230446): myosin heavy chain 1/2/3/4/8/13/7B/15 [K24220]
LOC307236652 (307236652): myosin heavy chain 1/2/3/4/8/13/7B/15 [K24220]
LOC307236653 (307236653): myosin heavy chain 1/2/3/4/8/13/7B/15 [K24220]
LOC307236872 (307236872): myosin heavy chain 1/2/3/4/8/13/7B/15 [K24220]
LOC307241108 (307241108): myosin heavy chain 1/2/3/4/8/13/7B/15 [K24220]
LOC307242944 (307242944): myosin heavy chain 1/2/3/4/8/13/7B/15 [K24220]
LOC307243002 (307243002): myosin heavy chain 1/2/3/4/8/13/7B/15 [K24220]
LOC307243003 (307243003): myosin heavy chain 1/2/3/4/8/13/7B/15 [K24220]
LOC307243112 (307243112): myosin heavy chain 1/2/3/4/8/13/7B/15 [K24220]
LOC307243184 (307243184): myosin heavy chain 1/2/3/4/8/13/7B/15 [K24220]
LOC307243185 (307243185): myosin heavy chain 1/2/3/4/8/13/7B/15 [K24220]
LOC307243186 (307243186): myosin heavy chain 1/2/3/4/8/13/7B/15 [K24220]
LOC307243187 (307243187): myosin heavy chain 1/2/3/4/8/13/7B/15 [K24220]
LOC307243188 (307243188): myosin heavy chain 1/2/3/4/8/13/7B/15 [K24220]
LOC307243189 (307243189): myosin heavy chain 1/2/3/4/8/13/7B/15 [K24220]
LOC307243370 (307243370): myosin heavy chain 1/2/3/4/8/13/7B/15 [K24220]
LOC307243624 (307243624): myosin heavy chain 1/2/3/4/8/13/7B/15 [K24220]
LOC307245354 (307245354): myosin heavy chain 1/2/3/4/8/13/7B/15 [K24220]
dynlt5 (307237936): dynein light chain Tctex-type 5 [K25421]
myo19 (307240581): myosin XIX [K25838]
kif19 (307245785): kinesin family member 19 [K26157]
